Organism: Homo sapiens
Evidence: text mining, prediction, high-throughput screens or automatic expansion of pathway diagrams; not curated as such by hand

Text-mined or predicted regulation:
1. Transcription factors without a cited paper, each regulates transcription of [this gene product]: AHR, CEBPB, ELF3, EOMES, FOXA2, HIF1A, HOXB13, MAFF, MAFK, NANOG, NME2, OTX2, PAX8, POU4F2, POU5F1, SMAD4, SNAI2, SOX11, SOX2, STAT3, TEAD1, TEAD4, TP73, VDR, XBP1, ZNF750, ZNF92 [ReMap, DoRothEA confidence D]; ARNT, TP53 [HOCOMOCO, ReMap, DoRothEA confidence C]; CEBPA, CTCF, E2F1, EGR1, ETS1, FOXA1, FOXP1, GATA2, GATA3, HNF4A, MITF, PRDM14, STAT1, TAL1, TFAP2C [PAZAR, DoRothEA confidence D]; FOS [PAZAR, ReMap, DoRothEA confidence B]; IRF4, MAFB, RUNX2 [JASPAR, ReMap, DoRothEA confidence C]; TP63 [ARACNe-GTEx, ReMap, DoRothEA confidence C]

Target: TENM2
Identifier: Q9NT68
Protein name: Teneurin-2